Ribosome biogenesis in eukaryotes - Deinococcus ficus
KEGG pathway dfc03008
Organism: Deinococcus ficus (Prokaryotes > Bacteria > Deinococcota > Deinococcus)
Projected from a reference pathway through KEGG orthologs, so not all of it need apply to this organism.
Class: Genetic Information Processing > Translation

Ribosomes are the cellular factories responsible for making proteins. In eukaryotes, ribosome biogenesis involves the production and correct assembly of four rRNAs and about 80 ribosomal proteins. It requires hundreds of factors not present in the mature particle. In the absence of these proteins, ribosome biogenesis is stalled and cell growth is terminated even under optimal growth conditions. The primary pre-rRNA transcript is assembled into the 90S pre-ribosome, which contains both 40S and 60S assembly factors. Within this complex, the pre-rRNA is cleaved. pre-60S ribosomes are subjected to several sequential processing steps in the nucleoplasm involving numerous assembly intermediates before it is exported to the cytoplasm and matured into the 60S ribosomal subunit. The pre-40S ribosome is matured to the small ribosomal subunit in the cytoplasm by cleavage.

## Genes
  DFI_00950: RNA-binding protein [K03685; EC 3.1.26.3]
  DFI_03280: SudD [K07178; EC 2.7.11.1]
